A KEGG organism pathway
Organism: Arthrobacter zhangbolii (Prokaryotes > Bacteria > Actinomycetota > Arthrobacter)
Projected from a reference pathway through KEGG orthologs, so not all of it need apply to this organism.
Only part of this genome's gene assignments is listed here.

Genes
MUK71_00070: peptidylprolyl isomerase [K03767; EC 5.2.1.8]

Name of this pathway: Viral life cycle - HIV-1 - Arthrobacter zhangbolii
KEGG pathway azh03250
Class: Genetic Information Processing > Information processing in viruses
